One subsystem of Path2Models BMID000000141553, a genome-scale metabolic model of Thioalkalivibrio sp. (strain K90mix): 55 reactions and 69 genes.
The model assigns no subsystems; reactions are grouped by the KEGG pathway of their KEGG reaction, so a group may be only a fragment of its pathway. Arrows are two-way because the pipeline did not curate directions.

- 2 H(+) + heme b <-> Fe(2+) + Protoporphyrin in the intracellular. protoheme ferro-lyase (protoporphyrin-forming) (EC 4.99.1.1), encoded by TK90_0253 or MetaCyc_GH8D_254_MONOMER.
- H(+) + 2 H(+) + siroheme <-> Fe(2+) + sirohydrochlorin in the intracellular. S-Adenosyl-L-methionine:uroporphyrin-III C-methyltransferase (EC 4.99.1.4), encoded by TK90_0671.
- H(+) + NADH(2-) + sirohydrochlorin <-> NAD(+) + dihydrosirohydrochlorin in the intracellular. S-Adenosyl-L-methionine:uroporphyrin-III C-methyltransferase (EC 1.3.1.76, 2.1.1.107), encoded by TK90_0671.
- H(+) + 2 S-adenosyl-L-homocysteine + dihydrosirohydrochlorin <-> 2 S-adenosyl-L-methionine + uroporphyrinogen III(8-) in the intracellular. S-adenosyl-L-methionine:uroporphyrin-III C-methyltransferase (EC 2.1.1.107), encoded by TK90_0671.
- 2 CO(2) + 2 5'-deoxyadenosine + protoporphyrinogen(2-) + 2 L-methionine zwitterion <-> 2 S-adenosyl-L-methionine + coproporphyrinogen III(4-) in the intracellular. coproporphyrinogen-III:S-adenosyl-L-methionine oxidoreductase(decarboxylating) (EC 1.3.99.22), encoded by TK90_1511 or TK90_2472 or TK90_2279 or MetaCyc_GH8D_1549_MONOMER or MetaCyc_GH8D_2527_MONOMER.
- H(+) + S-adenosyl-L-homocysteine + cobalt-factor III <-> S-adenosyl-L-methionine + cobalt-sirohydrochlorin in the intracellular. S-adenosyl-L-methionine:cobalt-factor-II C20-methyltransferase (EC 2.1.1.151), encoded by TK90_0803.
- S-adenosyl-L-homocysteine + cobalt-precorrin 4 <-> S-adenosyl-L-methionine + cobalt-precorrin 3 in the intracellular. R05809 (EC 2.1.1.131), encoded by TK90_0804.
- H(+) + S-adenosyl-L-homocysteine + cobalt-precorrin 5 <-> S-adenosyl-L-methionine + cobalt-precorrin 4 in the intracellular. cobalt-precorrin-4 methyltransferase (EC 2.1.1.133), encoded by TK90_0808.
- H(+) + precorrin-3A(7-) + S-adenosyl-L-homocysteine <-> S-adenosyl-L-methionine + dihydrosirohydrochlorin in the intracellular. S-adenosyl-L-methionine:precorrin-4 C20-methyltransferase (EC 2.1.1.130), encoded by TK90_0803.
- 2 H(+) + precorrin-4(8-) + S-adenosyl-L-homocysteine <-> precorrin-3B(7-) + S-adenosyl-L-methionine in the intracellular. S-adenosyl-L-methionine:precorrin-3B C17-methyltransferase (EC 2.1.1.131), encoded by TK90_0804.
- H(+) + precorrin-5(8-) + S-adenosyl-L-homocysteine <-> precorrin-4(8-) + S-adenosyl-L-methionine in the intracellular. S-adenosyl-L-methionine:precorrin-4 C11 methyltransferase (EC 2.1.1.133), encoded by TK90_0808 or MetaCyc_GH8D_832_MONOMER.
- 2 H(+) + CO(2) + precorrin-8X(7-) + 2 S-adenosyl-L-homocysteine <-> 2 S-adenosyl-L-methionine + precorrin-6B in the intracellular. S-Adenosyl-L-methionine:1-precorrin-6Y C5,15-methyltransferase (C-12-decarboxylating) (EC 2.1.1.132), encoded by TK90_0806 or MetaCyc_GH8D_830_MONOMER.
- 2 H(+) + S-adenosyl-L-homocysteine + cobalt-precorrin-6A <-> S-adenosyl-L-methionine + Cobalt-precorrin 5B in the intracellular. S-adenosyl-L-methionine:cobalt-precorrin-5B (C1)-methyltransferase (EC 2.1.1.195), encoded by TK90_0798.
- H(+) + acetaldehyde + Cobalt-precorrin 5B <-> 2 H(+) + H2O + cobalt-precorrin 5 in the intracellular. cobalt-precorrin 5A acylhydrolase (EC 3.7.1.12), encoded by TK90_0807.
- S-adenosyl-L-homocysteine + magnesium-protoporphyrin IX 13-monomethyl ester <-> S-adenosyl-L-methionine + Mg-protoporphyrin in the intracellular. S-adenosyl-L-methionine:magnesium-protoporphyrin-IX O-methyltransferase (EC 2.1.1.11), no gene assigned.
- H2O + ATP + Mg(2+) + Protoporphyrin <-> 3 H(+) + ADP + phosphate + Mg-protoporphyrin in the intracellular. Magnesium-protoporphyrin IX chelatase (EC 6.6.1.1), encoded by MetaCyc_GH8D_151_MONOMER.
- H(+) + H(+) + precorrin-6A + NADPH <-> NADP(+) + precorrin-6B in the intracellular. precorrin-6Y:NADP+ oxidoreductase (EC 1.3.1.54), encoded by TK90_0805.
- H(+) + NADPH + L-glutamyl-tRNA(Glu) <-> (S)-4-amino-5-oxopentanoic acid zwitterion + NADP(+) + tRNA(Glu) in the intracellular. L-glutamate-semialdehyde: NADP+ oxidoreductase(L-glutamyl-tRNA(Glu)-forming) (EC 1.2.1.70), encoded by TK90_0341 or MetaCyc_GH8D_343_MONOMER.
- 5-aminolevulinate <-> (S)-4-amino-5-oxopentanoic acid zwitterion in the intracellular. (S)-4-Amino-5-oxopentanoate 4,5-aminomutase (EC 5.4.3.8), encoded by TK90_0391 or MetaCyc_GH8D_397_MONOMER.
- H(+) + cobalt-precorrin-6A + NADPH <-> NADP(+) + cobalt-dihydro-precorrin 6 in the intracellular. R05812 (EC 1.3.1.54), encoded by TK90_0805.
- H2O + NADP(+) + 131-hydroxy-magnesium-protoporphyrin IX 13-monomethyl ester <-> H(+) + dioxygen + NADPH + magnesium-protoporphyrin IX 13-monomethyl ester in the intracellular. magnesium-protoporphyrin-IX 13-monomethyl ester,NADPH:oxygen oxidoreductase (hydroxylating) (EC 1.14.13.81), no gene assigned.
- 2 H(+) + dioxygen + coproporphyrinogen III(4-) <-> 2 CO(2) + 2 H2O + protoporphyrinogen(2-) in the intracellular. Coproporphyrinogen:oxygen oxidoreductase(decarboxylating) (EC 1.3.3.3), encoded by TK90_2279 or TK90_1511 or TK90_2472 or MetaCyc_GH8D_2331_MONOMER.
- 4 H(+) + uroporphyrinogen III(8-) <-> 4 CO(2) + coproporphyrinogen III(4-) in the intracellular. Uroporphyrinogen-III carboxy-lyase (EC 4.1.1.37), encoded by TK90_0272 or MetaCyc_GH8D_274_MONOMER.
- 4 H(+) + uroporphyrinogen I <-> 4 CO(2) + coproporphyrinogen I in the intracellular. Uroporphyrinogen I carboxy-lyase (EC 4.1.1.37), encoded by TK90_0272 or MetaCyc_GH8D_274_MONOMER.
- H(+) + O-phosphonato-L-threonine(2-) <-> CO(2) + (R)-1-ammoniopropan-2-yl phosphate(1-) in the intracellular. L-threonine-O-3-phosphate carboxy-lyase (EC 4.1.1.81), encoded by MetaCyc_GH8D_1495_MONOMER.
- H(+) + ADP + adenosylcobinamide phosphate(1-) + phosphate <-> (R)-1-ammoniopropan-2-yl phosphate(1-) + ATP + adenosylcobyrate in the intracellular. adenosylcobyric acid:(R)-1-aminopropan-2-yl phosphate ligase (EC 6.3.1.10), encoded by TK90_1457 or TK90_1458 or MetaCyc_GH8D_1496_MONOMER.
- 4 H(+) + 4 ADP + adenosylcobyrate + 4 L-glutamate + 4 phosphate <-> adenosylcob(III)yrinate a,c-diamide + 4 H2O + 4 ATP + 4 L-glutamine zwitterion in the intracellular. R05225 (EC 6.3.5.10), encoded by TK90_1456 or MetaCyc_GH8D_1494_MONOMER.
- H(+) + ATP + Cob(I)yrinate a,c diamide <-> adenosylcob(III)yrinate a,c-diamide + triphosphate(4-) in the intracellular. ATP:cob(I)yrinic acid-a,c-diamide Cobeta-adenosyltransferase (EC 2.5.1.17), encoded by TK90_0791 or TK90_0795.
- H(+) + cob(I)inamide + ATP <-> triphosphate(4-) + adenosylcobinamide in the intracellular. ATP:cobinamide Cobeta-adenosyltransferase (EC 2.5.1.17), encoded by TK90_0791 or TK90_0795 or MetaCyc_GH8D_815_MONOMER or MetaCyc_GH8D_819_MONOMER.
- H(+) + ADP + adenosylcobinamide phosphate(1-) <-> ATP + adenosylcobinamide in the intracellular. R05221 (EC 2.7.1.156), encoded by TK90_1455.
- H(+) + GTP + adenosylcobinamide <-> H(+) + GDP(2-) + adenosylcobinamide phosphate(1-) in the intracellular. R06558 (EC 2.7.1.156), encoded by TK90_1455.
- H(+) + GTP + adenosylcobinamide phosphate(1-) <-> diphosphate(3-) + adenosylcobinamide-GDP in the intracellular. R05222 (EC 2.7.7.62), encoded by TK90_1455 or MetaCyc_GH8D_1493_MONOMER.
- H(+) + GMP(3-) + adenosylcobalamin <-> adenosylcobinamide-GDP + alpha-ribazole in the intracellular. R05223 (EC 2.7.8.26), encoded by TK90_1452 or MetaCyc_GH8D_1490_MONOMER.
- alpha-ribazole + phosphate <-> alpha-ribazole 5'-phosphate(2-) + H2O in the intracellular. R04594 (EC 3.1.3.73), encoded by TK90_1453 or MetaCyc_GH8D_1491_MONOMER.
- H(+) + alpha-ribazole 5'-phosphate(2-) + nicotinate <-> 5,6-dimethylbenzimidazole + nicotinate beta-D-ribonucleotide in the intracellular. Nicotinate-nucleotide:dimethylbenzimidazole phospho-D-ribosyltransferase (EC 2.4.2.21), encoded by TK90_1454 or MetaCyc_GH8D_1492_MONOMER.
- ATP + L-glutamate + tRNA(Glu) <-> diphosphate(3-) + AMP + L-glutamyl-tRNA(Glu) in the intracellular. L-glutamate:tRNA(Glu) ligase (AMP-forming) (EC 6.1.1.17, 6.1.1.24), encoded by TK90_0814 or TK90_1916 or MetaCyc_GH8D_838_MONOMER or MetaCyc_GH8D_1961_MONOMER or MetaCyc_GH8D_877_MONOMER.
- H(+) + adenosylcobinamide + ADP + phosphate <-> (2R)-2-hydroxypropylammonium + ATP + adenosylcobyrate in the intracellular. adenosylcobyric acid:(R)-1-aminopropan-2-ol ligase (ADP-forming) (EC 6.3.1.10), encoded by TK90_1457 or TK90_1458.
- H2O + adenosylcobinamide <-> (2R)-2-hydroxypropylammonium + adenosylcobyrate in the intracellular. adenosylcobinamide amidohydrolase (EC 3.5.1.90), encoded by TK90_1457 or TK90_1458.
- H(+) + ATP + cob(I)alamin <-> triphosphate(4-) + adenosylcobalamin in the intracellular. ATP:cob(I)alamin Co-beta-adenosyltransferase (EC 2.5.1.17), encoded by MetaCyc_GH8D_815_MONOMER or MetaCyc_GH8D_819_MONOMER.
- 2 H2O + 2 ATP + 2 L-glutamine zwitterion + hydrogenobyrinate <-> 2 H(+) + 2 ADP + 2 L-glutamate + 2 phosphate + hydrogenobyrinate a,c-diamide in the intracellular. R05224 (EC 6.3.5.9), encoded by TK90_0796 or MetaCyc_GH8D_2830_MONOMER or MetaCyc_GH8D_2935_MONOMER or MetaCyc_GH8D_895_MONOMER or MetaCyc_GH8D_1207_MONOMER or MetaCyc_GH8D_1215_MONOMER or MetaCyc_GH8D_1632_MONOMER or MetaCyc_GH8D_2652_MONOMER.
- 2 H(+) + 2 ADP + 2 L-glutamate + 2 phosphate + cob(II)yrinic acid a,c diamide(4-) <-> cob(II)yrinate(6-) + 2 H2O + 2 ATP + 2 L-glutamine zwitterion in the intracellular. cobyrinate:L-glutamine amido-ligase (ADP-forming) (EC 6.3.5.11), encoded by TK90_0796.
- cob(II)yrinate(6-) <-> cobalt-precorrin-8X in the intracellular. R05814 (EC 5.4.1.2), encoded by TK90_0802.
- H2O + ATP + Co(2+) + hydrogenobyrinate a,c-diamide <-> 3 H(+) + ADP + phosphate + cob(II)yrinic acid a,c diamide(4-) in the intracellular. hydrogenobyrinic-acid-a,c-diamide:cobalt cobalt-ligase (ADP-forming) (EC 6.6.1.2), encoded by TK90_0792 or TK90_2872 or MetaCyc_GH8D_816_MONOMER.
- 3 hydrogen peroxide + Protoporphyrin <-> protoporphyrinogen(2-) + 3 dioxygen in the intracellular. protoporphyrinogen-IX:oxygen oxidoreductase (EC 1.3.3.4), encoded by MetaCyc_GH8D_404_MONOMER.
- H(+) + NADH(2-) + precorrin-3A(7-) + dioxygen <-> precorrin-3B(7-) + H2O + NAD(+) in the intracellular. precorrin-3A,NADH:oxygen oxidoreductase (20-hydroxylating) (EC 1.14.13.83), encoded by TK90_0801.
- 2 H2O + 2 biliverdin(2-) <-> dioxygen + 2 bilirubin(2-) in the intracellular. Bilirubin:oxygen oxidoreductase (EC 1.3.3.5), encoded by MetaCyc_GH8D_1969_MONOMER.
- 2 H2O + NADP(+) + 131-oxo-magnesium-protoporphyrin IX 13-monomethyl ester <-> H(+) + dioxygen + NADPH + 131-hydroxy-magnesium-protoporphyrin IX 13-monomethyl ester in the intracellular. magnesium-protoporphyrin-IX 13-monomethyl ester,NADPH:oxygen oxidoreductase (hydroxylating) (EC 1.14.13.81), no gene assigned.
- 2 H2O + NADP(+) + divinyl protochlorophyllide a <-> H(+) + dioxygen + NADPH + 131-oxo-magnesium-protoporphyrin IX 13-monomethyl ester in the intracellular. magnesium-protoporphyrin-IX 13-monomethyl ester,NADPH:oxygen oxidoreductase (hydroxylating) (EC 1.14.13.81), no gene assigned.
- H(+) + NADPH + monovinyl protochlorophyllide a <-> NADP(+) + chlorophyllide a in the intracellular. Chlorophyllide-a:NADP+ 7,8-oxidoreductase (EC 1.3.1.33), no gene assigned.
- reduced ferredoxin + 2 ATP + chlorophyllide a <-> oxidized ferredoxin + 2 ADP + 2 phosphate + monovinyl protochlorophyllide a in the intracellular. ATP-dependent ferredoxin:protochlorophyllide-a 7,8-oxidoreductase (EC 1.3.7.7), no gene assigned.
- H(+) + NADPH + divinyl protochlorophyllide a <-> NADP(+) + monovinyl protochlorophyllide a in the intracellular. chlorophyllide-a:NADP+ oxidoreductase (EC 1.3.1.33, 1.3.1.75), no gene assigned.
- H2O + uroporphyrinogen III(8-) <-> preuroporphyrinogen(8-) in the intracellular. Hydroxymethylbilane hydro-lyase(cyclizing) (EC 4.2.1.75), encoded by TK90_0011 or TK90_0672.
- H2O + 4 porphobilinogen(1-) <-> 4 NH4(+) + preuroporphyrinogen(8-) in the intracellular. porphobilinogen:(4-[2-carboxyethyl]-3-[carboxymethyl]pyrrol-2-yl)methyltransferase (hydrolysing) (EC 2.5.1.61, 4.2.1.24, 4.3.1.8), encoded by TK90_0012.
- H(+) + 2 H2O + porphobilinogen(1-) <-> 2 5-aminolevulinate in the intracellular. 5-aminolevulinate hydro-lyase (adding 5-aminolevulinate and cyclizing; porphobilinogen-forming) (EC 4.2.1.24), encoded by TK90_2280 or MetaCyc_GH8D_2332_MONOMER.
- H(+) + precorrin-8X(7-) <-> hydrogenobyrinate in the intracellular. Precorrin 8X 11,12-methylmutase (EC 5.4.1.2), encoded by TK90_0802 or MetaCyc_GH8D_826_MONOMER.

Genes: TK90_1511, TK90_2472, TK90_2279, MetaCyc_GH8D_1549_MONOMER, MetaCyc_GH8D_2527_MONOMER, MetaCyc_GH8D_2331_MONOMER, TK90_0253, MetaCyc_GH8D_254_MONOMER, TK90_0272, MetaCyc_GH8D_274_MONOMER, TK90_0011, TK90_0672, TK90_0671, TK90_0012, TK90_2280, MetaCyc_GH8D_2332_MONOMER, TK90_0391, MetaCyc_GH8D_397_MONOMER, TK90_0341, MetaCyc_GH8D_343_MONOMER, TK90_0814, TK90_1916, MetaCyc_GH8D_838_MONOMER, MetaCyc_GH8D_1961_MONOMER, MetaCyc_GH8D_877_MONOMER, TK90_0803, TK90_0804, TK90_0808, TK90_0805, TK90_0801, MetaCyc_GH8D_832_MONOMER, TK90_0802, MetaCyc_GH8D_826_MONOMER, TK90_0796, MetaCyc_GH8D_2830_MONOMER, MetaCyc_GH8D_2935_MONOMER, MetaCyc_GH8D_895_MONOMER, MetaCyc_GH8D_1207_MONOMER, MetaCyc_GH8D_1215_MONOMER, MetaCyc_GH8D_1632_MONOMER, MetaCyc_GH8D_2652_MONOMER, TK90_0792, TK90_2872, MetaCyc_GH8D_816_MONOMER, TK90_0791, TK90_0795, TK90_1456, MetaCyc_GH8D_1494_MONOMER, MetaCyc_GH8D_815_MONOMER, MetaCyc_GH8D_819_MONOMER, TK90_1455, MetaCyc_GH8D_1493_MONOMER, TK90_1452, MetaCyc_GH8D_1490_MONOMER, TK90_1453, MetaCyc_GH8D_1491_MONOMER, TK90_1454, MetaCyc_GH8D_1492_MONOMER, TK90_1457, TK90_1458, MetaCyc_GH8D_1496_MONOMER, TK90_0806, MetaCyc_GH8D_830_MONOMER, TK90_0807, TK90_0798, MetaCyc_GH8D_1969_MONOMER, MetaCyc_GH8D_1495_MONOMER, MetaCyc_GH8D_404_MONOMER, MetaCyc_GH8D_151_MONOMER

Subsystem: Porphyrin and chlorophyll metabolism